Enzyme classification
Oryza brachyantha, MapMan bin assignment (PLAZA 5.0)

Identifier: 50
Child terms with annotated genes: Enzyme classification > EC_1 oxidoreductases (428); Enzyme classification > EC_2 transferases (653); Enzyme classification > EC_3 hydrolases (231); Enzyme classification > EC_4 lyases (31); Enzyme classification > EC_5 isomerases (13); Enzyme classification > EC_6 ligases (6)

Enzyme classification > EC_1 oxidoreductases (428):
LOC102699428 LOC102699485 LOC102699575 LOC102699729 LOC102699827 LOC102699871 LOC102699902 LOC102700240 LOC102700465 LOC102700559 LOC102700757 LOC102701016 LOC102701066 LOC102701255 LOC102701299 LOC102701479 LOC102701573 LOC102701609 LOC102701895 LOC102701987 LOC102702119 LOC102702147 LOC102702216 LOC102702361 LOC102702706
LOC102702864 LOC102702982 LOC102703089 LOC102703646 LOC102703977 LOC102704035 LOC102704043 LOC102704329 LOC102704699 LOC102704806 LOC102705097 LOC102705155 LOC102705173 LOC102705222 LOC102705369 LOC102705501 LOC102705642 LOC102705745 LOC102706155 LOC102706261 LOC102706376 LOC102706460 LOC102706602 LOC102706836 LOC102707215
LOC102707290 LOC102707296 LOC102707382 LOC102707564 LOC102707565 LOC102707964 LOC102708074 LOC102708277 LOC102708463 LOC102708473 LOC102708484 LOC102708609 LOC102708745 LOC102708756 LOC102708850 LOC102708954 LOC102709016 LOC102709029 LOC102709039 LOC102709126 LOC102709298 LOC102709401 LOC102709413 LOC102709607 LOC102709799
LOC102710374 LOC102710905 LOC102710961 LOC102710982 LOC102711546 LOC102711554 LOC102711574 LOC102711612 LOC102711761 LOC102711774 LOC102712027 LOC102712051 LOC102712102 LOC102712119 LOC102712266 LOC102712459 LOC102712542 LOC102712548 LOC102712734 LOC102712763 LOC102712915 LOC102713225 LOC102713401 LOC102713417 LOC102714205
LOC102714778 LOC102714785 LOC102715055 LOC102715109 LOC102715343 LOC102715388 LOC102715394 LOC102715519 LOC102716138 LOC102716559 LOC102716601 LOC102716851 LOC102716875 LOC102716958 LOC102717238 LOC102717314 LOC102717587 LOC102717746 LOC102717852 LOC102717864 LOC102717987 LOC102718032 LOC102718072 LOC102718130 LOC102718213
LOC102718255 LOC102718507 LOC102718848 LOC102718882 LOC102718889 LOC102718949 LOC102719039 LOC102719167 LOC102719394 LOC102719406 LOC102719727 LOC102719761 LOC102719800 LOC102719897 LOC102719927 LOC102720069 LOC102720159 LOC102720366 LOC102720529 LOC102720595 LOC102721024 LOC102721057 LOC102721730 LOC102721830 LOC102722056
LOC102722253 LOC102722390 LOC102722468 LOC102722753 LOC102722949 LOC102723035 LOC107305401 OB0038G10010 OB0038G10030 OB0131G10030 OB0137G10040 OB01G10400 OB01G10410 OB01G14620 OB01G15330 OB01G16960 OB01G18240 OB01G18250 OB01G18270 OB01G18910 OB01G24490 OB01G25410 OB01G25450 OB01G25840 OB01G28500
OB01G29970 OB01G30280 OB01G31360 OB01G32750 OB01G32890 OB01G32930 OB01G33190 OB01G33200 OB01G36940 OB01G43100 OB01G43140 OB01G45690 OB01G46130 OB01G51760 OB01G51850 OB01G52160 OB01G53180 OB02G10590 OB02G15730 OB02G15740 OB02G15780 OB02G15790 OB02G15810 OB02G15830 OB02G15840
OB02G15910 OB02G15930 OB02G17290 OB02G17820 OB02G18910 OB02G22800 OB02G24360 OB02G24380 OB02G25360 OB02G25370 OB02G25410 OB02G25420 OB02G28760 OB02G28770 OB02G28790 OB02G28820 OB02G30460 OB02G30470 OB02G30480 OB02G32910 OB02G32930 OB02G37280 OB02G43170 OB03G10970 OB03G13040
OB03G13190 OB03G13220 OB03G13230 OB03G15930 OB03G16310 OB03G19080 OB03G19090 OB03G20770 OB03G27950 OB03G28230 OB03G30660 OB03G31180 OB03G31200 OB03G31670 OB03G32590 OB03G33320 OB03G33340 OB03G33630 OB03G35840 OB03G35890 OB03G37300 OB03G41890 OB03G41900 OB03G41910 OB03G41950
OB03G47970 OB03G47980 OB03G48560 OB04G10120 OB04G11080 OB04G11120 OB04G11320 OB04G11970 OB04G12330 OB04G12420 OB04G12440 OB04G14280 OB04G14400 OB04G14410 OB04G15240 OB04G16200 OB04G16220 OB04G16800 OB04G18750 OB04G21040 OB04G21320 OB04G21340 OB04G21360 OB04G21370 OB04G23350
OB04G23550 OB04G23670 OB04G24190 OB04G24570 OB04G25340 OB04G26170 OB04G26760 OB04G26770 OB04G29700 OB04G34010 OB04G35780 OB05G10140 OB05G11950 OB05G11970 OB05G13830 OB05G15110 OB05G19650 OB05G19930 OB05G22650 OB05G23940 OB05G24940 OB05G27590 OB05G28080 OB05G32760 OB06G10070
OB06G13800 OB06G14640 OB06G14650 OB06G14660 OB06G15440 OB06G16800 OB06G16810 OB06G17390 OB06G18960 OB06G19140 OB06G22260 OB06G23100 OB06G23890 OB06G25520 OB06G25530 OB06G25550 OB06G25590 OB06G25610 OB06G25620 OB06G25630 OB06G26380 OB06G26390 OB06G26470 OB06G26480 OB06G28850
OB06G28930 OB06G30040 OB06G30050 OB06G30060 OB06G30070 OB06G30090 OB07G10130 OB07G12360 OB07G12610 OB07G12900 OB07G14780 OB07G19160 OB07G21740 OB07G22190 OB07G24810 OB07G27020 OB07G29020 OB07G29830 OB07G31980 OB08G10500 OB08G10530 OB08G10560 OB08G10580 OB08G13200 OB08G13210
OB08G13450 OB08G13740 OB08G13770 OB08G16200 OB08G16260 OB08G16700 OB08G17680 OB08G17700 OB08G21500 OB08G21530 OB08G22390 OB08G22960 OB08G24650 OB08G24990 OB08G26820 OB08G26830 OB08G29440 OB08G30900 OB09G12070 OB09G14570 OB09G15030 OB09G16220 OB09G18300 OB09G18310 OB09G18520
OB09G18690 OB09G18700 OB09G22340 OB09G23960 OB10G10590 OB10G10620 OB10G12640 OB10G12680 OB10G12700 OB10G12710 OB10G12920 OB10G12930 OB10G13440 OB10G15420 OB10G16270 OB10G18680 OB10G18690 OB10G22600 OB10G22620 OB10G22690 OB10G22790 OB10G22820 OB10G22840 OB10G23460 OB10G23470
OB10G25400 OB10G25430 OB10G25620 OB11G10320 OB11G10330 OB11G12150 OB11G14420 OB11G16550 OB11G17110 OB11G18310 OB11G18990 OB11G20330 OB11G20870 OB11G21200 OB11G25760 OB11G25780 OB12G10700 OB12G12340 OB12G12630 OB12G16850 OB12G16860 OB12G16870 OB12G17070 OB12G19320 OB12G21240
OB12G23990 OB12G24000 OB12G24010

Enzyme classification > EC_2 transferases (653):
OB04G13260, OB04G34490, OB10G16310, OB04G27750, OB07G20610, OB07G14900, OB06G15770, LOC102720458, OB04G14250, OB01G54470, OB03G40840, OB02G42040, OB01G36880, OB10G22870, OB02G31460, LOC102709458, LOC102713620, OB02G27000, OB0037G10100, OB02G43290, OB05G25380, OB01G32500, OB11G16250, OB03G19070, OB06G19950,
OB06G27550, LOC102699277, LOC102704994, OB04G33640, OB01G11100, OB04G13210, OB11G27510, OB01G29830, OB01G48780, OB05G18520, OB11G10250, OB12G18960, LOC102718734, OB09G23240, OB10G10880, OB03G41700, LOC102704619, OB09G12640, OB04G26200, OB0176G10030, OB06G29010, LOC102709128, OB12G26980, OB10G13100, OB06G12090,
OB03G38090, OB06G13040, OB11G26600, OB04G31680, LOC102714736, OB02G37140, LOC102705362, OB01G15000, OB03G38910, OB05G31060, OB06G26280, OB10G11960, LOC102706360, LOC102718653, LOC102705686, OB08G27650, OB01G21950, OB01G42170, OB09G11720, OB11G15270, OB07G16220, LOC102713667, OB04G11330, OB09G19070, OB08G18520,
LOC102703270, OB06G28410, OB10G20770, OB05G31040, OB09G17280, OB03G11950, OB02G29210, OB01G43220, LOC102714119, OB04G14590, OB01G42200, OB0079G10010, OB12G23670, OB05G14680, OB01G12330, LOC102719144, OB02G22780, OB04G11310, OB02G25030, OB08G16890, OB12G26470, OB04G12300, OB02G10770, OB02G34700, OB01G43440,
OB10G21650, OB11G12010, OB03G46420, OB08G10970, LOC102708644, LOC102714861, OB04G32260, OB11G12410, OB04G25170, OB07G22550, LOC102702179, OB02G17170, OB02G18150, OB06G15120, OB11G16230, OB04G28580, OB07G31360, OB06G15300, OB11G26580, OB11G22980, LOC102709908, LOC102723066, OB02G44660, LOC102715784, OB04G13680,
OB09G13870, OB06G35990, OB10G12160, LOC102699284, LOC102700918, OB07G24690, OB0220G10010, OB07G23130, OB04G36760, OB11G27500, LOC102715753, OB12G23090, LOC102706194, LOC102720578, OB12G12900, LOC102700640, LOC102704375, OB12G24460, LOC102704612, OB10G11890, OB05G32470, LOC102721220, LOC102719768, LOC102720599, OB02G33430,
OB04G26300, OB11G16870, OB05G30430, OB01G23430, OB03G23560, LOC102699974, OB12G24790, OB02G37890, OB08G24400, OB06G18910, OB07G25440, LOC102717342, OB07G15340, OB02G19060, LOC102706388, OB03G27790, LOC102721113, LOC102709520, LOC121053203, OB07G20920, OB05G29450, LOC102713763, OB06G12700, OB01G32510, OB02G33520,
OB04G11350, OB06G27670, LOC102707209, LOC102702985, OB12G18950, LOC102718145, OB09G14540, LOC102705094, OB01G17990, OB06G35220, OB09G16230, LOC102721773, OB05G28770, OB07G23270, OB07G16240, OB07G22700, LOC102699384, OB01G24000, OB12G10550, OB05G23510, OB04G17090, OB06G14260, OB02G14860, OB04G36850, LOC102714339,
LOC102720382, OB01G51300, OB07G19830, OB07G27170, OB08G16770, LOC102705346, OB02G18140, LOC102715335, OB01G36070, OB08G15540, OB04G12260, LOC102711953, OB04G15930, OB03G37510, OB08G19560, OB02G32020, OB03G31000, OB05G16920, OB09G14620, LOC102701273, OB01G41840, OB11G15940, LOC102720531, OB09G14640, OB05G33890,
OB08G13460, LOC102722923, OB09G18550, OB01G36870, LOC102718948, OB08G15860, OB06G18210, LOC102699315, LOC102719947, OB11G25060, OB05G17790, LOC102714131, OB05G16710, OB07G28140, LOC102715698, OB01G13320, OB11G26760, LOC102719059, LOC102702964, LOC102719723, OB06G33100, OB09G15650, OB11G18240, OB09G14120, OB06G13810,
OB01G12120, OB07G12130, OB11G26810, OB09G14360, OB10G14650, OB04G37330, OB07G12370, LOC102717755, OB11G25130, OB05G32370, OB07G31640, OB06G29120, LOC102710161, OB11G18110, LOC102703979, LOC102700189, OB06G18900, LOC102709278, OB07G21240, OB0257G10010, OB11G20320, OB05G30820, LOC102703075, OB01G12380, LOC102700100,
LOC102711433, LOC102700846, OB09G14500, OB12G12720, OB06G18450, OB10G11910, OB03G34010, OB03G27410, OB01G36350, OB03G38890, OB03G19150, OB09G14850, OB01G11150, LOC102722027, OB06G13100, OB07G16210, OB11G15990, OB01G31800, OB02G44320, OB02G29230, OB07G16270, OB04G12230, OB09G16490, OB03G20120, OB01G48210,
LOC102700494, LOC102699297, LOC102719623, OB02G32470, OB01G36180, OB0297G10010, OB11G18090, OB08G13010, OB05G35210, LOC102700556, OB08G26350, LOC102721315, OB0277G10010, LOC107305090, OB04G34900, OB12G12020, OB07G22530, LOC102712325, OB01G11130, OB10G12110, LOC102710715, OB04G15110, LOC102700279, OB10G16120, OB07G21350,
OB06G20280, OB10G16580, OB06G23420, OB02G16500, OB0118G10030, OB10G18790, OB01G24800, OB06G16480, LOC102713348, LOC102707711, LOC102706881, LOC102718309, OB10G10790, LOC102718523, OB07G21280, OB12G12710, OB04G12240, LOC102704204, OB03G16370, OB05G29300, LOC102708720, LOC102711635, LOC102722028, LOC102720090, OB04G24990,
OB02G19080, OB06G33140, OB04G26370, LOC102713362, OB01G36360, OB11G26570, LOC102712514, OB09G11280, LOC102699887, OB10G20010, OB02G12730, OB10G13400, OB06G12720, LOC102723069, OB03G10660, OB06G31490, OB09G14440, OB09G12620, LOC102713857, OB04G13300, OB03G41720, LOC102712438, LOC102719869, LOC102713120, OB07G24580,
OB07G27180, OB06G29100, OB02G15010, OB11G27540, LOC102703645, LOC102713114, OB01G22850, OB07G24820, OB09G14480, OB06G13880, OB06G26810, LOC102701477, LOC102721399, OB05G17120, LOC102707342, OB01G10320, OB05G32080, OB06G10200, OB10G12620, LOC102707153, OB0065G10020, OB03G19010, OB06G33130, OB11G16970, LOC102716736,
OB05G31010, OB09G14400, OB01G41230, LOC102702738, OB02G27450, OB08G15850, LOC102717193, OB08G14280, OB02G35910, OB09G20110, OB06G27580, OB03G42010, LOC102715601, OB06G34320, LOC102711503, LOC102717891, OB04G15960, LOC102700772, OB02G17370, OB07G20600, OB11G16990, LOC102702671, LOC102712800, OB06G20950, OB11G16980,
OB06G18440, OB07G16350, OB10G14980, LOC102709171, LOC102710617, OB02G37530, OB07G22950, OB07G24590, OB12G20400, LOC102713937, OB05G15410, OB11G20810, OB06G20970, OB12G18200, OB0216G10020, LOC102721027, OB10G12120, OB02G45200, LOC102717111, OB06G19560, OB06G19970, OB12G14260, OB11G26620, OB01G43480, OB10G11940,
OB11G20800, OB01G31740, OB04G10240, OB06G32830, OB10G13030, OB05G10150, OB07G23470, OB07G27190, LOC102714090, OB08G19590, LOC102713232, OB04G28290, OB05G16910, LOC102706609, OB04G27590, OB07G23070, LOC102720864, OB01G11040, OB01G11050, LOC102708147, OB07G24010, LOC102699876, OB01G30070, OB10G13880, LOC102720923,
OB07G23330, OB07G12060, OB01G15040, LOC102700703, OB04G12960, OB07G23900, LOC102718772, OB02G21060, OB11G19540, OB01G17910, OB01G53540, OB06G31320, OB01G12350, LOC102712452, LOC102715851, OB07G15710, OB04G34570, OB02G19070, OB01G38880, LOC102722289, LOC102713421, LOC102717408, OB06G18400, LOC102703262, OB08G21670,
OB11G23020, OB10G12100, OB10G21330, OB10G10960, OB01G55050, LOC102702934, LOC102701194, OB07G14270, LOC102699449, LOC102721292, LOC102708902, OB02G29220, LOC102718039, OB02G12110, OB02G30640, LOC102710027, LOC102705848, OB11G26610, LOC102710097, OB08G18450, OB08G25900, OB06G24050, LOC102715612, OB06G33620, OB07G14890,
OB07G21250, OB09G14160, OB03G28810, OB10G10070, OB06G33110, OB08G16880, OB12G16370, OB09G23230, OB02G24890, OB10G14870, OB07G20670, OB08G23820, LOC102713162, OB03G39990, OB04G32290, OB10G11920, OB03G38050, OB01G43460, LOC102718778, OB01G12460, LOC102708778, OB11G27550, LOC102706877, LOC102719310, OB02G24350,
LOC102713083, OB03G28550, LOC102720658, OB11G22110, OB11G22970, OB03G26420, LOC102714655, LOC102720062, LOC102704290, OB11G11680, OB09G10140, OB10G10630, OB05G35390, LOC102719557, OB09G14560, LOC102715951, LOC102706796, OB03G11980, OB04G34940, LOC102705258, OB04G10450, LOC102719601, LOC102715896, OB05G27820, OB10G12980,
OB07G22980, OB01G22140, OB02G24590, LOC102716454, LOC102708856, OB01G32160, OB09G16030, OB11G16920, LOC102699613, OB06G14020, OB09G14490, OB07G11880, OB04G35130, LOC102714241, OB02G36010, LOC102701553, LOC102703388, OB02G17400, OB04G14680, LOC102705038, OB03G40940, OB03G30410, LOC102716181, OB05G29330, OB07G16360,
OB06G14110, LOC102711619, OB04G15980, OB06G27440, OB09G23210, LOC102702642, OB03G27470, OB03G40900, OB01G38960, OB09G14460, LOC102720001, OB07G21380, LOC102701074, OB06G26010, OB04G31290, OB04G25260, LOC102721355, LOC102710606, OB09G16090, OB05G16900, OB12G19900, OB04G16880, OB01G38890, OB12G25060, LOC102705405,
OB04G27440, OB01G26000, OB11G22310, OB01G25720, LOC102700472, OB03G39180, OB11G15370, LOC102703789, OB07G20700, OB04G15390, OB09G14380, OB12G27000, LOC102720642, OB10G10290, LOC102709397, OB06G27540, OB02G24940, LOC102712654, OB08G29040, OB06G17260, LOC102704012, OB01G12440, LOC102715122, LOC102704566, OB01G12400,
LOC102719875, OB04G22440, OB04G10460

Enzyme classification > EC_3 hydrolases (231):
LOC102699600, LOC102700051, LOC102700259, LOC102701248, LOC102701445, LOC102701705, LOC102702676, LOC102702704, LOC102703023, LOC102703120, LOC102703537, LOC102703683, LOC102703803, LOC102703820, LOC102703869, LOC102703947, LOC102704377, LOC102704448, LOC102704553, LOC102704659, LOC102704930, LOC102704989, LOC102705347, LOC102705411, LOC102705488,
LOC102705640, LOC102705874, LOC102705942, LOC102706086, LOC102706225, LOC102706291, LOC102706375, LOC102706850, LOC102707080, LOC102707634, LOC102707918, LOC102708008, LOC102708253, LOC102708454, LOC102708703, LOC102708788, LOC102708804, LOC102709061, LOC102709319, LOC102709391, LOC102709561, LOC102711561, LOC102711640, LOC102711706, LOC102711746,
LOC102711752, LOC102711794, LOC102711990, LOC102712114, LOC102712199, LOC102712498, LOC102712789, LOC102713022, LOC102713188, LOC102713622, LOC102713860, LOC102714079, LOC102714318, LOC102714643, LOC102714654, LOC102714843, LOC102715255, LOC102715311, LOC102715616, LOC102715791, LOC102715949, LOC102716215, LOC102716418, LOC102716638, LOC102717035,
LOC102717079, LOC102717154, LOC102717281, LOC102717291, LOC102717397, LOC102717554, LOC102717827, LOC102717910, LOC102718632, LOC102719190, LOC102720180, LOC102720460, LOC102720512, LOC102720788, LOC102720832, LOC102721069, LOC102721832, LOC102721904, LOC102721905, LOC102722462, LOC102722900, OB0046G10060, OB0123G10010, OB01G14560, OB01G17430,
OB01G22090, OB01G22160, OB01G23560, OB01G23610, OB01G23620, OB01G24370, OB01G24380, OB01G24460, OB01G24470, OB01G26860, OB01G32440, OB01G32660, OB01G37610, OB01G40370, OB01G43670, OB01G43680, OB01G48820, OB01G49140, OB01G51840, OB01G52650, OB01G52660, OB02G11370, OB02G12220, OB02G12280, OB02G12390,
OB02G12910, OB02G16640, OB02G16970, OB02G17840, OB02G19810, OB02G41000, OB0302G10010, OB03G11450, OB03G20640, OB03G26950, OB03G28400, OB03G31890, OB03G33570, OB03G35790, OB03G36390, OB03G39370, OB03G41210, OB03G41220, OB04G14430, OB04G23220, OB04G25700, OB04G27000, OB04G28560, OB04G28630, OB04G33520,
OB05G21680, OB05G21770, OB05G22310, OB05G23110, OB05G28980, OB05G35050, OB06G12430, OB06G16400, OB06G23150, OB06G24410, OB06G24910, OB06G26700, OB06G26770, OB06G28050, OB06G28060, OB06G28330, OB06G28680, OB06G28690, OB06G31600, OB06G32270, OB07G12570, OB07G15170, OB07G15180, OB07G15210, OB07G16140,
OB07G16340, OB07G18080, OB07G18090, OB07G19140, OB07G20330, OB07G23200, OB07G23210, OB07G23220, OB07G23240, OB07G23250, OB07G23520, OB07G29320, OB07G30950, OB07G32090, OB08G10630, OB08G16310, OB08G21700, OB08G27940, OB08G29330, OB08G30180, OB09G11390, OB09G11970, OB09G17210, OB09G18160, OB09G21290,
OB09G24100, OB09G26320, OB09G26390, OB09G26460, OB09G26470, OB09G26490, OB10G12290, OB10G21370, OB10G21390, OB10G25780, OB10G26000, OB11G11000, OB11G11030, OB11G14740, OB11G16700, OB11G16710, OB11G16830, OB11G17980, OB11G19550, OB11G22320, OB11G26410, OB11G28060, OB12G10040, OB12G11230, OB12G11260,
OB12G11470, OB12G11490, OB12G16250, OB12G17890, OB12G18280, OB12G22330

Enzyme classification > EC_4 lyases (31):
OB06G12180, OB0067G10070, OB03G41330, OB01G36810, OB01G34770, OB09G15440, OB08G26040, LOC102700575, OB01G41290, OB11G12120, LOC102707986, LOC102702481, OB10G24470, LOC102722194, OB0067G10010, OB03G27680, OB03G44810, OB06G11830, OB03G27650, LOC102719147, OB05G15710, LOC102702497, OB07G27550, OB02G26360, OB12G12590,
OB01G45260, OB0067G10050, OB09G15450, LOC102706956, OB07G23570, OB07G23560

Enzyme classification > EC_5 isomerases (13):
LOC102703531, LOC102703581, LOC102700749, LOC102714483, OB02G20480, LOC102722629, OB04G25070, LOC102712346, LOC102702580, LOC102706392, LOC102711379, LOC102721208, LOC102710686

Enzyme classification > EC_6 ligases (6):
- LOC102710129 (long chain acyl-CoA synthetase 4-like)
- LOC102719908 (long chain acyl-CoA synthetase 2)
- OB01G34290
- LOC102714002 (glutamine synthetase cytosolic isozyme 1-3)
- OB05G12190
- LOC102709410 (long chain acyl-CoA synthetase 4-like)
